Organism: Sylvia borin. Proteins placed by automatic annotation (unreviewed entries).

Sub-pathway: isocitrate from oxaloacetate
Step 2 of 2: aconitate hydratase (EC 4.2.1.3). Genes: Aco2 (SYLBOR_R08110, A0A7L1FNN2)
  citrate = D-threo-isocitrate [RHEA:10336]

Sub-pathway: succinate from succinyl-CoA (ligase route)
Step 1 of 1: succinate--CoA ligase (ADP-forming) (EC 6.2.1.5). Genes: Sucla2 (SYLBOR_R06148, A0A7L1F394)
  succinate + ATP + CoA = succinyl-CoA + ADP + phosphate [RHEA:17661]
Step 1 of 1: succinate--CoA ligase (GDP-forming) (EC 6.2.1.4). Genes: Suclg2 (SYLBOR_R00885, A0A7L1FB76)
  GTP + succinate + CoA = succinyl-CoA + GDP + phosphate [RHEA:22120]

Sub-pathway: fumarate from succinate (eukaryal route)
Step 1 of 1: succinate dehydrogenase (EC 1.3.5.1). Genes: Sdhb (SYLBOR_R02271, A0A7L1FNJ9)
  a quinone + succinate = fumarate + a quinol [RHEA:40523]

Sub-pathway: (S)-malate from fumarate
Step 1 of 1: fumarate hydratase (EC 4.2.1.2). Genes: Fh (SYLBOR_R06676, A0A7L1FDC5)
  (S)-malate = fumarate + H2O [RHEA:12460]

Pathway: tricarboxylic acid cycle (carbohydrate metabolism) in Sylvia borin.
